RNA Polymerase III Transcription Initiation From Type 1 Promoter

Organism: Xenopus tropicalis
Source: Reactome R-XTR-76061

Inferred computationally, by protein orthology, from the curated human pathway; names of forms and residue numbers follow that pathway's proteins.

Part of: RNA Polymerase III Transcription Initiation

References, PMID: 7226225, 6153931, 3972795, 3967290, 6356356

Steps in order:

Step 1: Binding of TFIIIA To type 1 Promoter
Inputs: GTF3A + DNA with RNA Polymerase III Type 1 Closed Promoter
Outputs: TFIIIA:Type 1 Promoter complex
Takes place in: nucleoplasm
Where:
  TFIIIA:Type 1 Promoter complex = complex of DNA with RNA Polymerase III Type 1 Closed Promoter, GTF3A
References, PMID: 7001457, 7789179, 1438283, 9242690
Next: step 2

Step 2: Binding of TFIIIC to TFIIIA:Type I Promoter complex
Inputs: TFIIIC + TFIIIA:Type 1 Promoter complex
Outputs: TFIIIC:TFIIIA:Type I Promoter Complex
Takes place in: nucleoplasm
Where:
  TFIIIC = complex of GTF3C6, GTF3C3, GTF3C5, GTF3C4, GTF3C1, GTF3C2
  TFIIIC:TFIIIA:Type I Promoter Complex = complex of TFIIIC, GTF3A, DNA with RNA Polymerase III Type 1 Closed Promoter
References, PMID: 10523658, 2684647, 1447193, 10373544

Members (7): gtf3a, gtf3c1, gtf3c2, gtf3c3, gtf3c4, gtf3c5, gtf3c6